Organism: Aeromicrobium camelliae. Proteins placed by automatic annotation (unreviewed entries).

Sub-pathway: IMP from 5-formamido-1-(5-phospho-D-ribosyl)imidazole-4-carboxamide
Step 1 of 1: IMP cyclohydrolase (EC 3.5.4.10); phosphoribosylaminoimidazolecarboxamide formyltransferase (EC 2.1.2.3). Genes: purH (EHW97_00040, A0A3N6WY09)
  IMP + H2O = 5-formamido-1-(5-phospho-D-ribosyl)imidazole-4-carboxamide [RHEA:18445]
  (6R)-10-formyltetrahydrofolate + 5-amino-1-(5-phospho-beta-D-ribosyl)imidazole-4-carboxamide = 5-formamido-1-(5-phospho-D-ribosyl)imidazole-4-carboxamide + (6S)-5,6,7,8-tetrahydrofolate [RHEA:22192]

Sub-pathway: N(1)-(5-phospho-D-ribosyl)glycinamide from 5-phospho-alpha-D-ribose 1-diphosphate
Step 1 of 2: amidophosphoribosyltransferase (EC 2.4.2.14). Genes: purF (EHW97_02220, A0A3N6ZHN4)
  5-phospho-beta-D-ribosylamine + L-glutamate + diphosphate = 5-phospho-alpha-D-ribose 1-diphosphate + L-glutamine + H2O [RHEA:14905]
Step 2 of 2: phosphoribosylamine--glycine ligase (EC 6.3.4.13). Genes: purD (EHW97_12940, A0A3N6WC26)
  5-phospho-beta-D-ribosylamine + glycine + ATP = N(1)-(5-phospho-beta-D-ribosyl)glycinamide + ADP + phosphate + H(+) [RHEA:17453]

Sub-pathway: N(2)-formyl-N(1)-(5-phospho-D-ribosyl)glycinamide from N(1)-(5-phospho-D-ribosyl)glycinamide (10-formyl THF route)
Step 1 of 1: phosphoribosylglycinamide formyltransferase 1 (EC 2.1.2.2). Genes: purN (EHW97_00035, A0A3N6ZID2)
  N(1)-(5-phospho-beta-D-ribosyl)glycinamide + (6R)-10-formyltetrahydrofolate = N(2)-formyl-N(1)-(5-phospho-beta-D-ribosyl)glycinamide + (6S)-5,6,7,8-tetrahydrofolate + H(+) [RHEA:15053]

Sub-pathway: 5-amino-1-(5-phospho-D-ribosyl)imidazole from N(2)-formyl-N(1)-(5-phospho-D-ribosyl)glycinamide
Step 1 of 2: phosphoribosylformylglycinamidine synthase (EC 6.3.5.3). Genes: purS (EHW97_12920, A0A3N6WLS4), purL (EHW97_05185, A0A3N6WMJ8)
  N(2)-formyl-N(1)-(5-phospho-beta-D-ribosyl)glycinamide + L-glutamine + ATP + H2O = 2-formamido-N(1)-(5-O-phospho-beta-D-ribosyl)acetamidine + L-glutamate + ADP + phosphate + H(+) [RHEA:17129]
Step 1 of 2: phosphoribosylformylglycinamidine synthase (EC 6.3.5.3); glutaminase (EC 3.5.1.2). Genes: purQ (EHW97_12915, A0A3N6Z6Q9)
  N(2)-formyl-N(1)-(5-phospho-beta-D-ribosyl)glycinamide + L-glutamine + ATP + H2O = 2-formamido-N(1)-(5-O-phospho-beta-D-ribosyl)acetamidine + L-glutamate + ADP + phosphate + H(+) [RHEA:17129]
  L-glutamine + H2O = L-glutamate + NH4(+) [RHEA:15889]
Step 2 of 2: phosphoribosylformylglycinamidine cyclo-ligase (EC 6.3.3.1). Genes: purM (EHW97_02225, A0A3N6WXC1)
  2-formamido-N(1)-(5-O-phospho-beta-D-ribosyl)acetamidine + ATP = 5-amino-1-(5-phospho-beta-D-ribosyl)imidazole + ADP + phosphate + H(+) [RHEA:23032]

Sub-pathway: 5-amino-1-(5-phospho-D-ribosyl)imidazole-4-carboxylate from 5-amino-1-(5-phospho-D-ribosyl)imidazole (N5-CAIR route)
Step 1 of 2: 5-(carboxyamino)imidazole ribonucleotide synthase (EC 6.3.4.18). Genes: purK (EHW97_12500, A0A3N6WCE4)
  5-amino-1-(5-phospho-beta-D-ribosyl)imidazole + hydrogencarbonate + ATP = 5-carboxyamino-1-(5-phospho-D-ribosyl)imidazole + ADP + phosphate + 2 H(+) [RHEA:19317]
Step 2 of 2: 5-(carboxyamino)imidazole ribonucleotide mutase (EC 5.4.99.18). Genes: purE (EHW97_12505, A0A3N6YY58)
  5-carboxyamino-1-(5-phospho-D-ribosyl)imidazole + H(+) = 5-amino-1-(5-phospho-D-ribosyl)imidazole-4-carboxylate [RHEA:13193]

Sub-pathway: 5-amino-1-(5-phospho-D-ribosyl)imidazole-4-carboxamide from 5-amino-1-(5-phospho-D-ribosyl)imidazole-4-carboxylate
Step 1 of 2: phosphoribosylaminoimidazolesuccinocarboxamide synthase (EC 6.3.2.6). Genes: purC (EHW97_12930, A0A3N6W549)
  5-amino-1-(5-phospho-D-ribosyl)imidazole-4-carboxylate + L-aspartate + ATP = (2S)-2-[5-amino-1-(5-phospho-beta-D-ribosyl)imidazole-4-carboxamido]succinate + ADP + phosphate + 2 H(+) [RHEA:22628]
Step 2 of 2: adenylosuccinate lyase (EC 4.3.2.2). Genes: EHW97_12935 (A0A3N6YXX9)
  (2S)-2-[5-amino-1-(5-phospho-beta-D-ribosyl)imidazole-4-carboxamido]succinate = 5-amino-1-(5-phospho-beta-D-ribosyl)imidazole-4-carboxamide + fumarate [RHEA:23920]
  N(6)-(1,2-dicarboxyethyl)-AMP = fumarate + AMP [RHEA:16853]

Sub-pathway: formate from 10-formyl-5,6,7,8-tetrahydrofolate
Step 1 of 1: formyltetrahydrofolate deformylase (EC 3.5.1.10). Genes: purU (EHW97_02475, A0A3N6WQD4)
  (6R)-10-formyltetrahydrofolate + H2O = (6S)-5,6,7,8-tetrahydrofolate + formate + H(+) [RHEA:19833]

Pathway: IMP biosynthesis via de novo pathway (purine metabolism) in Aeromicrobium camelliae.
